Organism: Manihot esculenta
Source: MapMan bin assignment (MapMan store resource 540)

Genes assigned to this bin (1):
- LOC110625340 (DNA polymerase kappa)

MapMan bin: DNA damage response > DNA repair polymerase activities > DNA polymerase kappa (POLK)
Identifier: 14.2.3
Parent bin: DNA damage response > DNA repair polymerase activities
